EMBL GEMs Rhodoferax fermentans JCM 7819: Histidine metabolism
Organism: Rhodoferax fermentans JCM 7819
10 reactions and 13 genes.
The model file names no subsystems; reactions are grouped by the subsystem or pathway that their identifiers have in BiGG, VMH, KEGG or MetaCyc, so a group may be only a fragment of its pathway.

1. Phosphoribosylpyrophosphate synthetase, EC 2.7.6.1
   ATP + Alpha-D-Ribose 5-phosphate ⇌ AMP + H+ + 5-Phospho-alpha-D-ribose 1-diphosphate  (cytosol)
   Genes: WP_078366461.1

2. ATP phosphoribosyltransferase, EC 2.4.2.17
   ATP + 5-Phospho-alpha-D-ribose 1-diphosphate → Diphosphate + 1-(5-Phosphoribosyl)-ATP  (cytosol)
   Genes: WP_078364181.1

3. Phosphoribosyl-ATP pyrophosphatase, EC 3.6.1.31
   H2O + 1-(5-Phosphoribosyl)-ATP → H+ + Diphosphate + 1-(5-Phosphoribosyl)-AMP  (cytosol)
   Genes: WP_078366801.1

4. Phosphoribosyl-AMP cyclohydrolase, EC 3.5.4.19
   H2O + 1-(5-Phosphoribosyl)-AMP → 1-(5-Phosphoribosyl)-5-[(5-phosphoribosylamino)methylideneamino]imidazole-4-carboxamide  (cytosol)
   Genes: WP_078364167.1

5. 1-(5-phosphoribosyl)-5-[(5-phosphoribosylamino)methylideneamino)imidazole-4-carboxamide isomerase, EC 5.3.1.16
   1-(5-Phosphoribosyl)-5-[(5-phosphoribosylamino)methylideneamino]imidazole-4-carboxamide ⇌ 5-[(5-phospho-1-deoxyribulos-1-ylamino)methylideneamino]-1-(5-phosphoribosyl)imidazole-4-carboxamide  (cytosol)
   Genes: WP_078364170.1

6. Imidazole-glycerol-3-phosphate synthase, EC 4.1.3.-
   L-Glutamine + 5-[(5-phospho-1-deoxyribulos-1-ylamino)methylideneamino]-1-(5-phosphoribosyl)imidazole-4-carboxamide → 5-Amino-1-(5-Phospho-D-ribosyl)imidazole-4-carboxamide + D-erythro-1-(Imidazol-4-yl)glycerol 3-phosphate + L-Glutamate + H+  (cytosol)
   Genes: WP_078364168.1 and WP_078364171.1

7. Imidazoleglycerol-phosphate dehydratase, EC 4.2.1.19
   D-erythro-1-(Imidazol-4-yl)glycerol 3-phosphate → H2O + 3-(Imidazol-4-yl)-2-oxopropyl phosphate  (cytosol)
   Genes: WP_078364172.1

8. Histidinol-phosphate transaminase, EC 2.6.1.9
   L-Glutamate + 3-(Imidazol-4-yl)-2-oxopropyl phosphate → 2-Oxoglutarate + L-Histidinol phosphate  (cytosol)
   Genes: WP_078364021.1 or WP_078364174.1

9. Histidinol-phosphatase, EC 3.1.3.15
   H2O + L-Histidinol phosphate → L-Histidinol + Phosphate  (cytosol)
   Genes: WP_078363836.1 or WP_078366611.1

10. Histidinol dehydrogenase, EC 1.1.1.23
   H2O + L-Histidinol + 2 NAD+ → 3 H+ + L-Histidine + 2 NADH  (cytosol)
   Genes: WP_078364177.1

Genes: WP_078364181.1, WP_078364177.1, WP_078363836.1, WP_078366611.1, WP_078364021.1, WP_078364174.1, WP_078364168.1, WP_078364171.1, WP_078364172.1, WP_078364167.1, WP_078366801.1, WP_078364170.1, WP_078366461.1